NADH dehydrogenase in Gracilinema caldarium DSM 7334

Genome GCF_000219725.1 (Spirochaetota); 3 of 15 orthologous groups present.

- NuoI, Formate hydrogenlyase subunit 6/NADH:ubiquinone oxidoreductase 23 kD subunit (chain I) (COG1143; EC 7.1.1.2): SPICA_RS07870 (WP_013969001.1, 137 aa), SPICA_RS13375 (WP_013970014.1, 76 aa), SPICA_RS14295 (WP_052296392.1, 123 aa)
  a ubiquinone + NADH + 5 H(+)(in) = a ubiquinol + NAD(+) + 4 H(+)(out)
- NuoF, NADH:ubiquinone oxidoreductase, NADH-binding 51 kD subunit (chain F) (COG1894; EC 7.1.1.2): SPICA_RS14040 (WP_013970148.1, 596 aa)
  a ubiquinone + NADH + 5 H(+)(in) = a ubiquinol + NAD(+) + 4 H(+)(out)
- NuoE, NADH:ubiquinone oxidoreductase 24 kD subunit (chain E) (COG1905; EC 7.1.1.2): SPICA_RS01090 (WP_013967698.1, 92 aa), SPICA_RS01105 (WP_013967701.1, 87 aa), SPICA_RS14055 (WP_013970151.1, 165 aa)
  a ubiquinone + NADH + 5 H(+)(in) = a ubiquinol + NAD(+) + 4 H(+)(out)
Not found in this genome: NuoB (COG0377), NuoD (COG0649), NuoK (COG0713), NuoA (COG0838), NuoJ (COG0839), NuoC (COG0852), NuoH (COG1005), NuoN (COG1007), NuoM (COG1008), NuoL (COG1009), NuoG (COG1034), NDUFA12 (COG3761)
